# Glycerophospholipid metabolism - Thermotoga petrophila RKU-10
KEGG pathway tnp00564
Organism: Thermotoga petrophila RKU-10 (Prokaryotes > Bacteria > Thermotogota > Thermotoga)
Genes are placed on KEGG's reference pathway by orthology. The organism may not use every step.
Class: Metabolism > Lipid metabolism

[Reactions]
- Phosphatidate => CDP-diacylglycerol. CTP + Phosphatidate <=> Diphosphate + CDP-diacylglycerol (R01799, EC 2.7.7.41). Catalysed by phosphatidate cytidylyltransferase: Tnap_1406.
- sn-Glycero-3-phosphocholine => sn-Glycerol 3-phosphate + Choline. sn-Glycero-3-phosphocholine + H2O <=> Choline + sn-Glycerol 3-phosphate (R01030, EC 3.1.4.46). Catalysed by glycerophosphoryl diester phosphodiesterase: Tnap_1185.
- sn-Glycerol 3-phosphate <=> Glycerone phosphate. sn-Glycerol 3-phosphate + NAD+ <=> Glycerone phosphate + NADH + H+ (R00842, EC 1.1.1.94). Catalysed by glycerol-3-phosphate dehydrogenase (NAD(P)+): Tnap_0183.
- 1-Acyl-sn-glycerol 3-phosphate => Phosphatidate. Phosphatidate + CoA <=> 1-Acyl-sn-glycerol 3-phosphate + Acyl-CoA (R02241, EC 2.3.1.51). Catalysed by 1-acyl-sn-glycerol-3-phosphate acyltransferase: Tnap_1113.
- Glycerone phosphate => sn-Glycerol 1-phosphate. sn-Glycerol 1-phosphate + NAD+ <=> Glycerone phosphate + NADH + H+ (R05679, EC 1.1.1.261). Catalysed by glycerol-1-phosphate dehydrogenase [NAD(P)+]: Tnap_0917.
- Glycerone phosphate => sn-Glycerol 1-phosphate. sn-Glycerol 1-phosphate + NADP+ <=> Glycerone phosphate + NADPH + H+ (R05680, EC 1.1.1.261). Catalysed by glycerol-1-phosphate dehydrogenase [NAD(P)+]: Tnap_0917.
- sn-Glycerol 3-phosphate <=> Glycerone phosphate. sn-Glycerol 3-phosphate + NADP+ <=> Glycerone phosphate + NADPH + H+ (R00844, EC 1.1.1.94). Catalysed by glycerol-3-phosphate dehydrogenase (NAD(P)+): Tnap_0183.
- sn-Glycerol 3-phosphate <=> Glycerone phosphate. sn-Glycerol 3-phosphate + FAD <=> Glycerone phosphate + FADH2 (R00848, EC 1.1.5.3). Catalysed by glycerol-3-phosphate dehydrogenase: Tnap_1380.
- sn-Glycerol 3-phosphate => 1-Acyl-sn-glycerol 3-phosphate. Acyl phosphate + sn-Glycerol 3-phosphate <=> 1-Acyl-sn-glycerol 3-phosphate + Orthophosphate (R12241, EC 2.3.1.275). Catalysed by acyl phosphate:glycerol-3-phosphate acyltransferase: Tnap_1364.
- sn-Glycero-3-phosphoethanolamine => Ethanolamine + sn-Glycerol 3-phosphate. sn-Glycero-3-phosphoethanolamine + H2O <=> Ethanolamine + sn-Glycerol 3-phosphate (R01470, EC 3.1.4.46). Catalysed by glycerophosphoryl diester phosphodiesterase: Tnap_1185.
- CDP-diacylglycerol => Phosphatidylglycerophosphate. CDP-diacylglycerol + sn-Glycerol 3-phosphate <=> CMP + Phosphatidylglycerophosphate (R01801, EC 2.7.8.5). Catalysed by CDP-diacylglycerol---glycerol-3-phosphate 3-phosphatidyltransferase: Tnap_0618.
- Phosphatidylglycerophosphate => Phosphatidylglycerol. Phosphatidylglycerophosphate + H2O <=> Phosphatidylglycerol + Orthophosphate (R02029, EC 3.1.3.27). Catalysed by phosphatidylglycerophosphatase: Tnap_0801.
